MapMan bin: Coenzyme metabolism > iron-sulfur cluster assembly machinery > cytosolic CIA system > assembly phase > electron donor complex > component DRE2
Species: Quercus lobata
Database: MapMan bin assignment (PLAZA 5.0)
Identifier: 7.11.3.1.1.1
Parent bin: Coenzyme metabolism > iron-sulfur cluster assembly machinery > cytosolic CIA system > assembly phase > electron donor complex

Genes assigned to this bin (2):
- LOC115974383 (anamorsin homolog)
- QL09p042139
